Organism: Chlamydomonas reinhardtii
Source: MapMan bin assignment (PLAZA 5.0)

(MT) plus-end-tracking (4):
CHLRE_09g394065v5 CHLRE_11g467576v5 CHLRE_17g720500v5 CHLRE_17g741200v5

MapMan bin: Cytoskeleton organisation > microtubular network > microtubule dynamics
Identifier: 20.1.5
Parent bin: Cytoskeleton organisation > microtubular network
Child terms with annotated genes: Cytoskeleton organisation > microtubular network > microtubule dynamics > microtubule (MT) plus-end-tracking (4)
